EMBL GEMs Arenibacter latericius DSM 15913: Aromatic Compounds Degradation, B Ketoadipate pathway
Organism: Arenibacter latericius DSM 15913
4 reactions and 1 gene.
The model file names no subsystems; reactions are grouped by the subsystem or pathway that their identifiers have in BiGG, VMH, KEGG or MetaCyc, so a group may be only a fragment of its pathway.

reaction | equation | compartment | EC | gene rule | PMID
Dehydroshikimate dehydratase | 3-Dehydroshikimate → H2O + 3,4-Dihydroxybenzoate | cytosol | 4.2.1.118 | - | -
Protocatechuate 3 4 dioxygenase | O2 + 3,4-Dihydroxybenzoate → 2 H+ + Cis,cis-Butadiene-1,2,4-tricarboxylate | cytosol | 1.13.11.3 | - | -
MUCCY kt | H+ + Cis,cis-Butadiene-1,2,4-tricarboxylate → 4-Carboxymuconolactone | cytosol | 5.5.1.2 | - | -
3-oxoadipate enol-lactone hydrolase | H2O + 5-Oxo-4,5-dihydrofuran-2-acetate → H+ + 3-Oxoadipate | cytosol | 3.1.1.24 | WP_026809443.1 | -